D-erythroascorbate biosynthesis in Dendrothele bispora CBS 962.96

Class: Cofactor biosynthesis. Proteins placed by automatic annotation (unreviewed entries).

Other members. Genes: K435DRAFT_823146 (A0A4S8L2P3), K435DRAFT_967131 (A0A4S8LW50)
